Acarbose and validamycin biosynthesis - Cetobacterium somerae
KEGG pathway csom00525
Organism: Cetobacterium somerae (Prokaryotes > Bacteria > Fusobacteriota > Cetobacterium)
Derived from the reference map by orthology, which does not show that the pathway is active here.
Class: Metabolism > Biosynthesis of other secondary metabolites

[Reactions]
D-Glucose 1-phosphate => dTDP-glucose. dTTP + D-Glucose 1-phosphate <=> Diphosphate + dTDP-glucose (R02328, EC 2.7.7.24). Catalysed by glucose-1-phosphate thymidylyltransferase: rfbA (MKD34_00865).
dTDP-glucose => dTDP-4-oxo-6-deoxy-D-glucose. dTDP-glucose <=> dTDP-4-oxo-6-deoxy-D-glucose + H2O (R06513, EC 4.2.1.46). Catalysed by dTDP-glucose 4,6-dehydratase: MKD34_00880.
